L-homocysteine biosynthesis in Amycolatopsis saalfeldensis

Class: Amino-acid biosynthesis. Proteins placed by automatic annotation (unreviewed entries).

Sub-pathway: L-homocysteine from S-adenosyl-L-homocysteine
Step 1 of 1: adenosylhomocysteinase (EC 3.13.2.1). Genes: ahcY (SAMN04489732_101586, A0A1H8R1X1), ahcY (SAMN04489732_120176, A0A1H8YK35)
  S-adenosyl-L-homocysteine + H2O = L-homocysteine + adenosine [RHEA:21708]
